MapMan bin: RNA biosynthesis > DNA-dependent RNA polymerase complexes > RNA polymerase III complex > subunit NRPC11
Species: Chenopodium quinoa
Database: MapMan bin assignment (MapMan store resource 546)
Identifier: 15.1.3.8
Parent bin: RNA biosynthesis > DNA-dependent RNA polymerase complexes > RNA polymerase III complex

Genes assigned to this bin (2):
- aur62001716-ra
- aur62020054-ra
